# Proteasome - Rana temporaria (common frog)
KEGG pathway rtem03050
Organism: Rana temporaria (common frog) (Eukaryotes > Animals > Amphibians > Anura)
Derived from the reference map by orthology, which does not show that the pathway is active here.
Class: Genetic Information Processing > Folding, sorting and degradation

Genes
* PSMA1 (120921973): proteasome subunit alpha type-1 [K02725; EC 3.4.25.1]
* PSMA2 (120940413): proteasome subunit alpha type-2 [K02726; EC 3.4.25.1]
* 120914235: proteasome subunit alpha type-3-like [K02727; EC 3.4.25.1]
* PSMA3 (120921155): proteasome subunit alpha type-3 [K02727; EC 3.4.25.1]
* PSMA4 (120946086): LOW QUALITY PROTEIN: proteasome subunit alpha type-4 [K02728; EC 3.4.25.1]
* PSMA5 (120927168): proteasome subunit alpha type-5 [K02729; EC 3.4.25.1]
* PSMA6 (120920204): proteasome subunit alpha type-6 [K02730; EC 3.4.25.1]
* PSMA7 (120919429): proteasome subunit alpha type-7 [K02731; EC 3.4.25.1]
* PSMB1 (120937653): proteasome subunit beta type-1 [K02732; EC 3.4.25.1]
* 120945398: proteasome subunit beta type-1-A-like [K02732; EC 3.4.25.1]
* PSMB2 (120926963): proteasome subunit beta type-2 [K02734; EC 3.4.25.1]
* PSMB3 (120918203): LOW QUALITY PROTEIN: proteasome subunit beta type-3 [K02735; EC 3.4.25.1]
* PSMB4 (120920356): proteasome subunit beta type-4 [K02736; EC 3.4.25.1]
* 120940998: proteasome subunit beta type-5-like [K02737; EC 3.4.25.1]
* PSMB6 (120933609): proteasome subunit beta type-6 [K02738; EC 3.4.25.1]
* 120913236: proteasome subunit beta type-7-like [K02739; EC 3.4.25.1]
* PSMB7 (120914239): proteasome subunit beta type-7 [K02739; EC 3.4.25.1]
* PSMB8 (120914286): proteasome subunit beta type-8 [K02740; EC 3.4.25.1]
* PSMB9 (120914287): proteasome subunit beta type-9 [K02741; EC 3.4.25.1]
* PSMD2 (120936944): 26S proteasome regulatory subunit N1 [K03028]
* PSMD14 (120944074): 26S proteasome non-ATPase regulatory subunit 14 isoform X1 [K03030]
* PSMD8 (120913401): 26S proteasome regulatory subunit N12 [K03031]
* PSMD1 (120936918): 26S proteasome regulatory subunit N2 [K03032]
* PSMD3 (120919352): 26S proteasome regulatory subunit N3 [K03033]
* PSMD12 (120919559): 26S proteasome regulatory subunit N5 [K03035]
* PSMD11 (120919437): 26S proteasome regulatory subunit N6 [K03036]
* PSMD6 (120945198): 26S proteasome regulatory subunit N7 [K03037]
* PSMD7 (120917930): 26S proteasome regulatory subunit N8 [K03038]
* PSMD13 (120917268): 26S proteasome regulatory subunit N9 [K03039]
* PSMC2 (120931755): 26S proteasome regulatory subunit T1 [K03061]
* PSMC1 (120943392): 26S proteasome regulatory subunit T2 [K03062]
* PSMC4 (120916280): 26S proteasome regulatory subunit T3 [K03063]
* PSMC6 (120920758): 26S proteasome regulatory subunit T4 [K03064]
* PSMC3 (120917153): 26S proteasome regulatory subunit T5 [K03065]
* PSMC5 (120919278): 26S proteasome regulatory subunit T6 [K03066]
* ADRM1 (120919214): 26S proteasome regulatory subunit N13 [K06691]
* PSMD9 (120933684): 26S proteasome regulatory subunit N4 [K06693]
* PSME1 (120941281): proteasome activator subunit 1 (PA28 alpha) [K06696]
* PSME2 (120941300): proteasome activator subunit 2 (PA28 beta) [K06697]
* PSME3 (120919173): proteasome activator subunit 3 (PA28 gamma) [K06698]
* PSME4 (120938005): proteasome activator subunit 4 [K06699]
* PSMF1 (120919607): proteasome inhibitor subunit 1 (PI31) [K06700]
* SEM1 (120939883): 26S proteasome complex subunit SEM1 [K10881]
* 120924910: proteasome subunit beta type-11-like [K11598; EC 3.4.25.1]
* 120924911: proteasome subunit beta type-11-like [K11598; EC 3.4.25.1]
* POMP (120929195): proteasome maturation protein [K11599]
